(R,R)-butane-2,3-diol biosynthesis in Psychroflexus gondwanensis ACAM 44

Class: Polyol metabolism. Proteins placed by automatic annotation (unreviewed entries).

Sub-pathway: (R,R)-butane-2,3-diol from pyruvate
Step 2 of 3: acetolactate decarboxylase (EC 4.1.1.5). Genes: pgond44_10146 (N1WUX2)
  (2S)-2-acetolactate + H(+) = (R)-acetoin + CO2 [RHEA:21580]
